Organism: Helianthus annuus. Proteins placed by automatic annotation (unreviewed entries).

Other members. Genes: FAD4 (HannXRQ_Chr05g0159031, A0A251UTU0)

Pathway: fatty acid metabolism (lipid metabolism) in Helianthus annuus.
